Gut microbiome atlas model msp_1085: Nicotinate and nicotinamide metabolism
Organism: unclassified Oscillibacter (metagenomic species pangenome msp_1085)
12 reactions.
The model file names no subsystems; reactions are grouped by the subsystem or pathway that their identifiers have in BiGG, VMH, KEGG or MetaCyc, so a group may be only a fragment of its pathway.

- ATP + NAD => NADP + ADP in the cytosol. ATP:NAD+ 2'-phosphotransferase (EC 2.7.1.23), no gene assigned.
- ATP + Nicotinamide ribonucleotide <=> NAD + PPi in the cytosol. ATP:nicotinamide-nucleotide adenylyltransferase (EC 2.7.7.1, 2.7.7.18), no gene assigned.
- NADPH + H+ + 6-Hydroxynicotinate => H2O + NADP + Niacin in the cytosol. nicotinate:NADP+ 6-oxidoreductase (hydroxylating) (EC 1.17.1.5), no gene assigned.
- PPi + Nicotinate ribonucleotide <=> H+ + PRPP + Niacin in the cytosol. Nicotinate D-ribonucleotide:pyrophosphate phosphoribosyltransferase (EC 2.4.2.11), no gene assigned.
- Phosphate + Nicotinate D-ribonucleoside <=> Niacin + Ribose 1-phosphate in the cytosol. Nicotinate D-ribonucleoside:orthophosphate ribosyltransferase (EC 2.4.2.1), no gene assigned.
- Phosphate + N-Ribosylnicotinamide <=> Nicotinamide + Ribose 1-phosphate in the cytosol. N-Ribosylnicotinamide:orthophosphate ribosyltransferase (EC 2.4.2.1), no gene assigned.
- H2O + Nicotinamide => NH3 + Niacin in the cytosol. Nicotinamide amidohydrolase (EC 3.5.1.19), no gene assigned.
- H2O + Nicotinamide ribonucleotide => NH3 + Nicotinate ribonucleotide in the cytosol. Nicotinamide-D-ribonucleotide amidohydrolase (EC 3.5.1.42), no gene assigned.
- ATP + Nicotinate ribonucleotide <=> PPi + Deamido-NAD in the cytosol. ATP:nicotinamide-nucleotide adenylyltransferase (EC 2.7.7.1, 2.7.7.18), no gene assigned.
- H2O + ATP + L-Glutamine + Deamido-NAD => NAD + PPi + AMP + L-Glutamate in the cytosol. Deamido-NAD+:L-glutamine amido-ligase (AMP-forming) (EC 6.3.5.1), no gene assigned.
- H2O + Nicotinate ribonucleotide => Phosphate + H+ + Nicotinate D-ribonucleoside in the cytosol. Nicotinate D-ribonucleotide phosphohydrolase (EC 3.1.3.5), no gene assigned.
- H2O + Nicotinamide ribonucleotide => Phosphate + H+ + N-Ribosylnicotinamide in the cytosol. Nicotinamide ribonucleotide phosphohydrolase (EC 3.1.3.5), no gene assigned.